D-ribose degradation in Shewanella halifaxensis HAW-EB4

Class: Carbohydrate metabolism. Proteins placed by automatic annotation (unreviewed entries).

Sub-pathway: D-ribose 5-phosphate from beta-D-ribopyranose
Step 2 of 2: ribokinase (EC 2.7.1.15). Genes: rbsK (Shal_0582, B0TS22)
  D-ribose + ATP = D-ribose 5-phosphate + ADP + H(+) [RHEA:13697]
